Phenylalanine metabolism in Lactobacillus plantarum ZJ316
Subsystem of AGORA2 Lactobacillus plantarum ZJ316, a genome-scale metabolic model of Lactobacillus plantarum ZJ316, version 2.01. It holds 12 reactions and 27 genes.
Reactions are grouped by the subsystem they have in other AGORA2 strains.

reaction | equation | compartment | EC | gene rule | PMID
3-deoxy-D-arabino-heptulosonate 7-phosphate synthetase | D-Erythrose 4-phosphate + Water + Phosphoenolpyruvate => 2-Dehydro-3-deoxy-D-arabino-heptonate 7-phosphate + hydrogenphosphate | cytoplasm | 4.1.2.15 | ZJ316_RS05375 and unknown genes | -
3-dehydroquinate synthase | 2-Dehydro-3-deoxy-D-arabino-heptonate 7-phosphate => 3-Dehydroquinate + hydrogenphosphate | cytoplasm | 4.2.3.4 | ZJ316_RS05380 or aroB | -
3-dehydroquinate dehydratase, irreversible | 3-Dehydroquinate => 3-Dehydroshikimate + Water | cytoplasm | 4.2.1.10 | ZJ316_RS12885 or ZJ316_RS00590 or C7M33_RS13290 | -
shikimate dehydrogenase | 3-Dehydroshikimate + proton + Nicotinamide adenine dinucleotide phosphate - reduced <=> Nicotinamide adenine dinucleotide phosphate + Shikimate | cytoplasm | 1.1.1.25 | ZJ316_RS05370 or ZJ316_RS00595 or ZJ316_RS00610 or ZJ316_RS00615 or WP_003643077.1 or aroE or WP_015380006.1 or WP_015379545.1 | -
shikimate kinase | ATP + Shikimate => ADP + proton + Shikimate 5-phosphate | cytoplasm | 2.7.1.71 | 1284663.3.1964_1.peg | -
3-phosphoshikimate 1-carboxyvinyltransferase | Phosphoenolpyruvate + Shikimate 5-phosphate <=> 5-O-(1-Carboxyvinyl)-3-phosphoshikimate + hydrogenphosphate | cytoplasm | 2.5.1.19 | 1284663.3.1966_6.peg | -
chorismate synthase | 5-O-(1-Carboxyvinyl)-3-phosphoshikimate => chorismate + hydrogenphosphate | cytoplasm | 4.2.3.5 | 1284663.3.1968_9.peg | -
chorismate mutase | chorismate => Prephenate | cytoplasm | 5.4.99.5 | 1284663.3.1969_24_10.peg | -
L-arogenate:2-oxoglutarate aminotransferase | L-Arogenate + Oxaloacetate <=> L-aspartate + Prephenate | cytoplasm | 2.6.1.57 | 1284663.3.1433_21.peg or 1284663.3.1435_21.peg or 1284663.3.1706_21.peg or 1284663.3.2442_20_17.peg or 1284663.3.2442_20_17.peg or 1284663.3.2545_21.peg or 1284663.3.2603_21.peg or 1284663.3.2716_21.peg | -
2-oxopent-4-enoate hydratase | Water + 2-Oxopent-4-enoate => 4-Hydroxy-2-oxopentanoate | cytoplasm | 4.2.1.80 | WP_011102282.1 | -
Phenylalanine Transaminase | 2-Oxoglutarate + L-phenylalanine <=> L-glutamate + keto-phenylpyruvate | cytoplasm | 2.6.1.1, 2.6.1.42, 2.6.1.5, 2.6.1.57, 2.6.1.58, 2.6.1.9 | 1284663.3.1433_21.peg or 1284663.3.1435_21.peg or 1284663.3.1706_21.peg or 1284663.3.2442_20_17.peg or 1284663.3.2442_20_17.peg or 1284663.3.2545_21.peg or 1284663.3.2603_21.peg or 1284663.3.2716_21.peg | -
Phenylacetaldehyde:NAD+ Oxidoreductase Phenylalanine Metabolism Styrene Degradation | Water + Nicotinamide adenine dinucleotide + phenylacetaldehyde => 2 proton + Nicotinamide adenine dinucleotide - reduced + phenylacetate | cytoplasm | 1.2.1.5 | WP_015379599.1 | -